A KEGG organism pathway
Organism: Telmatherina bonti
Genes are placed on KEGG's reference pathway by orthology. The organism may not use every step.
Only part of this genome's gene assignments is listed here.

Reaction sequence 1
Step 1: L-Arginine <=> Guanidinoacetate. L-Arginine + Glycine <=> L-Ornithine + Guanidinoacetate (R00565, EC 2.1.4.1). Catalysed by glycine amidinotransferase: gatm (306754668).
Step 2: Guanidinoacetate => Creatine. S-Adenosyl-L-methionine + Guanidinoacetate <=> S-Adenosyl-L-homocysteine + Creatine (R01883, EC 2.1.1.2). Catalysed by guanidinoacetate N-methyltransferase: gamt (306759419).
Step 3: Creatine => Phosphocreatine. ATP + Creatine <=> ADP + Phosphocreatine (R01881, EC 2.7.3.2). Catalysed by creatine kinase: LOC306763780 (306763780), LOC306766711 (306766711), LOC306767750 (306767750), ckmt2a (306768478), ckba (306772616).
Step 4: Phosphocreatine => Creatinine. Phosphocreatine <=> Creatinine + Orthophosphate (R07420). Non-enzymatic.

Further reactions
* N4-Acetylaminobutanal => 4-Acetamidobutanoate. N4-Acetylaminobutanal + NAD+ + H2O <=> 4-Acetamidobutanoate + NADH + H+ (R05050, EC 1.2.1.3). Catalysed by aldehyde dehydrogenase family 9 member A1: aldh9a1b (306758341).
* L-Arginine => N(omega)-Hydroxyarginine. L-Arginine + Oxygen + NADPH + H+ <=> N(omega)-Hydroxyarginine + NADP+ + H2O (R00558, EC 1.14.13.39). Catalysed by nitric-oxide synthase, brain: nos1 (306763853).
* N(omega)-Hydroxyarginine => Nitric oxide. NADPH + 2 N(omega)-Hydroxyarginine + 2 Oxygen + H+ <=> NADP+ + 2 Nitric oxide + 2 L-Citrulline + 2 H2O (R00111, EC 1.14.13.39). Catalysed by nitric-oxide synthase, brain: nos1.
* 4-Aminobutanoate => 4-Guanidinobutanoate. L-Arginine + 4-Aminobutanoate <=> L-Ornithine + 4-Guanidinobutanoate (R01989, EC 2.1.4.1). Catalysed by glycine amidinotransferase: gatm.
* 4-Aminobutyraldehyde => 4-Aminobutanoate. 4-Aminobutyraldehyde + NADP+ + H2O <=> 4-Aminobutanoate + NADPH + H+ (R01986, EC 1.2.1.3). Catalysed by aldehyde dehydrogenase family 9 member A1: aldh9a1b.
* 4-Aminobutyraldehyde => 4-Aminobutanoate. 4-Aminobutyraldehyde + NAD+ + H2O <=> 4-Aminobutanoate + NADH + H+ (R02549, EC 1.2.1.3). Catalysed by aldehyde dehydrogenase family 9 member A1: aldh9a1b.

This pathway is Arginine and proline metabolism - Telmatherina bonti.
KEGG pathway tbt00330
Class: Metabolism > Amino acid metabolism

Modules complete in this genome
* Creatine pathway (M00047)
